Fatty acid beta-oxidation in Acrocephalus arundinaceus

Class: Lipid metabolism. Proteins placed by automatic annotation (unreviewed entries).

Member: carnitine O-palmitoyltransferase (EC 2.3.1.21); carnitine O-octanoyltransferase (EC 2.3.1.137). Genes: Cpt2 (ACRARU_R02067, A0A7K7P9K5)
  (R)-carnitine + hexadecanoyl-CoA = O-hexadecanoyl-(R)-carnitine + CoA [RHEA:12661]
  octanoyl-CoA + (R)-carnitine = O-octanoyl-(R)-carnitine + CoA [RHEA:17177]
  4,8-dimethylnonanoyl-CoA + (R)-carnitine = O-4,8-dimethylnonanoyl-(R)-carnitine + CoA [RHEA:44860]
  (R)-carnitine + (9Z)-octadecenoyl-CoA = O-(9Z)-octadecenoyl-(R)-carnitine + CoA [RHEA:44856]
  eicosanoyl-CoA + (R)-carnitine = O-eicosanoyl-(R)-carnitine + CoA [RHEA:44844]
  tetradecanoyl-CoA + (R)-carnitine = O-tetradecanoyl-(R)-carnitine + CoA [RHEA:44832]
  (9Z)-tetradecenoyl-CoA + (R)-carnitine = O-(9Z)-tetradecenoyl-(R)-carnitine + CoA [RHEA:44848]
  (5Z)-tetradecenoyl-CoA + (R)-carnitine = O-(5Z)-tetradecenoyl-(R)-carnitine + CoA [RHEA:44852]
  decanoyl-CoA + (R)-carnitine = O-decanoyl-(R)-carnitine + CoA [RHEA:44828]
  (R)-carnitine + octadecanoyl-CoA = O-octadecanoyl-(R)-carnitine + CoA [RHEA:44840]
  dodecanoyl-CoA + (R)-carnitine = O-dodecanoyl-R-carnitine + CoA [RHEA:40279]
Member: carnitine O-octanoyltransferase (EC 2.3.1.137). Genes: Crot (ACRARU_R07095, A0A7K7PXE2)
  octanoyl-CoA + (R)-carnitine = O-octanoyl-(R)-carnitine + CoA [RHEA:17177]
  4,8-dimethylnonanoyl-CoA + (R)-carnitine = O-4,8-dimethylnonanoyl-(R)-carnitine + CoA [RHEA:44860]
Other members. Genes: Hsd17b4 (ACRARU_R12411, A0A7K7P8S0)
